Organism: Carboxydocella thermautotrophica 41, genome GCA_003054495.1 (Clostridia); 10 of 11 orthologous groups of one pathway present.

- IlvA, Threonine deaminase (COG1171; EC 4.3.1.19): CTH_0049 (AVX29678.1, 402 aa)
- IlvB, Acetolactate synthase large subunit (COG0028; EC 2.2.1.6): CTH_0740 (AVX30343.1, 549 aa), CTH_0743 (AVX30346.1, 566 aa)
- IlvH, Acetolactate synthase small subunit (COG0440; EC 2.2.1.6): CTH_0741 (AVX30344.1, 170 aa)
- IlvC, Ketol-acid reductoisomerase (COG0059; EC 1.1.1.86): CTH_0742 (AVX30345.1, 330 aa)
- IlvD, Dihydroxyacid dehydratase (COG0129; EC 4.2.1.9): CTH_0739 (AVX30342.1, 555 aa)
- LeuA, Isopropylmalate synthase (COG0119; EC 2.3.3.13): CTH_0744 (AVX30347.1, 518 aa), CTH_0748 (AVX30351.1, 526 aa), CTH_1458 (AVX31048.1, 304 aa), CTH_2375 (AVX31914.1, 271 aa), CTH_2594 (AVX32133.1, 381 aa)
- LeuC, 3-isopropylmalate dehydratase large subunit (COG0065; EC 4.2.1.33): CTH_0745 (AVX30348.1, 420 aa)
- LeuD, 3-isopropylmalate dehydratase small subunit (COG0066; EC 4.2.1.33): CTH_0746 (AVX30349.1, 166 aa)
- IlvE, Branched-chain amino acid aminotransferase (COG0115; EC 2.6.1.42): CTH_0738 (AVX30341.1, 299 aa), CTH_2732 (AVX32256.1, 286 aa)
- AspB, Alanine aminotransferase (COG0436; EC 2.6.1.2): CTH_0311 (AVX29920.1, 388 aa), CTH_1130 (AVX30727.1, 391 aa), CTH_2160 (AVX31722.1, 397 aa), CTH_2499 (AVX32038.1, 389 aa)
Not found in this genome: TyrB (COG1448)

Pathway or system: Isoleucine, leucine, valine biosynthesis.
